IMP biosynthesis via de novo pathway in Mycolicibacterium aromaticivorans JS19b1 = JCM 16368

Class: Purine metabolism. Proteins placed by automatic annotation (unreviewed entries).

Sub-pathway: IMP from 5-formamido-1-(5-phospho-D-ribosyl)imidazole-4-carboxamide
Step 1 of 1: IMP cyclohydrolase (EC 3.5.4.10); phosphoribosylaminoimidazolecarboxamide formyltransferase (EC 2.1.2.3). Genes: purH (Y900_008310, A0A064CH07)
  IMP + H2O = 5-formamido-1-(5-phospho-D-ribosyl)imidazole-4-carboxamide [RHEA:18445]
  (6R)-10-formyltetrahydrofolate + 5-amino-1-(5-phospho-beta-D-ribosyl)imidazole-4-carboxamide = 5-formamido-1-(5-phospho-D-ribosyl)imidazole-4-carboxamide + (6S)-5,6,7,8-tetrahydrofolate [RHEA:22192]

Sub-pathway: N(1)-(5-phospho-D-ribosyl)glycinamide from 5-phospho-alpha-D-ribose 1-diphosphate
Step 1 of 2: amidophosphoribosyltransferase (EC 2.4.2.14). Genes: purF (Y900_009630, A0A064CHN9)
  5-phospho-beta-D-ribosylamine + L-glutamate + diphosphate = 5-phospho-alpha-D-ribose 1-diphosphate + L-glutamine + H2O [RHEA:14905]
Step 2 of 2: phosphoribosylamine--glycine ligase (EC 6.3.4.13). Genes: purD (Y900_009825, A0A064CHS5)
  5-phospho-beta-D-ribosylamine + glycine + ATP = N(1)-(5-phospho-beta-D-ribosyl)glycinamide + ADP + phosphate + H(+) [RHEA:17453]

Sub-pathway: N(2)-formyl-N(1)-(5-phospho-D-ribosyl)glycinamide from N(1)-(5-phospho-D-ribosyl)glycinamide (10-formyl THF route)
Step 1 of 1: phosphoribosylglycinamide formyltransferase 1 (EC 2.1.2.2). Genes: purN (Y900_008315, A0A064CJI0)
  N(1)-(5-phospho-beta-D-ribosyl)glycinamide + (6R)-10-formyltetrahydrofolate = N(2)-formyl-N(1)-(5-phospho-beta-D-ribosyl)glycinamide + (6S)-5,6,7,8-tetrahydrofolate + H(+) [RHEA:15053]

Sub-pathway: 5-amino-1-(5-phospho-D-ribosyl)imidazole from N(2)-formyl-N(1)-(5-phospho-D-ribosyl)glycinamide
Step 1 of 2: phosphoribosylformylglycinamidine synthase (EC 6.3.5.3). Genes: purL (Y900_009655, A0A064CHP4), purS (Y900_009685, A0A064CK96)
  N(2)-formyl-N(1)-(5-phospho-beta-D-ribosyl)glycinamide + L-glutamine + ATP + H2O = 2-formamido-N(1)-(5-O-phospho-beta-D-ribosyl)acetamidine + L-glutamate + ADP + phosphate + H(+) [RHEA:17129]
Step 1 of 2: phosphoribosylformylglycinamidine synthase (EC 6.3.5.3); glutaminase (EC 3.5.1.2). Genes: purQ (Y900_009680, A0A064CHP9)
  N(2)-formyl-N(1)-(5-phospho-beta-D-ribosyl)glycinamide + L-glutamine + ATP + H2O = 2-formamido-N(1)-(5-O-phospho-beta-D-ribosyl)acetamidine + L-glutamate + ADP + phosphate + H(+) [RHEA:17129]
  L-glutamine + H2O = L-glutamate + NH4(+) [RHEA:15889]
Step 2 of 2: phosphoribosylformylglycinamidine cyclo-ligase (EC 6.3.3.1). Genes: purM (Y900_009610, A0A064CK81)
  2-formamido-N(1)-(5-O-phospho-beta-D-ribosyl)acetamidine + ATP = 5-amino-1-(5-phospho-beta-D-ribosyl)imidazole + ADP + phosphate + H(+) [RHEA:23032]

Sub-pathway: 5-amino-1-(5-phospho-D-ribosyl)imidazole-4-carboxylate from 5-amino-1-(5-phospho-D-ribosyl)imidazole (N5-CAIR route)
Step 1 of 2: 5-(carboxyamino)imidazole ribonucleotide synthase (EC 6.3.4.18). Genes: purK (Y900_006535, A0A064CG04)
  5-amino-1-(5-phospho-beta-D-ribosyl)imidazole + hydrogencarbonate + ATP = 5-carboxyamino-1-(5-phospho-D-ribosyl)imidazole + ADP + phosphate + 2 H(+) [RHEA:19317]
Step 2 of 2: 5-(carboxyamino)imidazole ribonucleotide mutase (EC 5.4.99.18). Genes: purE (Y900_006530, A0A064CE48)
  5-carboxyamino-1-(5-phospho-D-ribosyl)imidazole + H(+) = 5-amino-1-(5-phospho-D-ribosyl)imidazole-4-carboxylate [RHEA:13193]

Sub-pathway: 5-amino-1-(5-phospho-D-ribosyl)imidazole-4-carboxamide from 5-amino-1-(5-phospho-D-ribosyl)imidazole-4-carboxylate
Step 1 of 2: phosphoribosylaminoimidazolesuccinocarboxamide synthase (EC 6.3.2.6). Genes: purC (Y900_009720, A0A064CF06)
  5-amino-1-(5-phospho-D-ribosyl)imidazole-4-carboxylate + L-aspartate + ATP = (2S)-2-[5-amino-1-(5-phospho-beta-D-ribosyl)imidazole-4-carboxamido]succinate + ADP + phosphate + 2 H(+) [RHEA:22628]
Step 2 of 2: adenylosuccinate lyase (EC 4.3.2.2). Genes: Y900_009785 (A0A064CFY6)
  N(6)-(1,2-dicarboxyethyl)-AMP = fumarate + AMP [RHEA:16853]
  (2S)-2-[5-amino-1-(5-phospho-beta-D-ribosyl)imidazole-4-carboxamido]succinate = 5-amino-1-(5-phospho-beta-D-ribosyl)imidazole-4-carboxamide + fumarate [RHEA:23920]

Sub-pathway: formate from 10-formyl-5,6,7,8-tetrahydrofolate
Step 1 of 1: formyltetrahydrofolate deformylase (EC 3.5.1.10). Genes: purU (Y900_022635, A0A064CM34)
  (6R)-10-formyltetrahydrofolate + H2O = (6S)-5,6,7,8-tetrahydrofolate + formate + H(+) [RHEA:19833]
